FMN biosynthesis in Mycoplasma tullyi

Class: Cofactor biosynthesis. Proteins placed by automatic annotation (unreviewed entries).

Sub-pathway: FMN from riboflavin (ATP route)
Step 1 of 1: riboflavin kinase (EC 2.7.1.26); FAD synthase (EC 2.7.7.2); tRNA-uridine 2-sulfurtransferase (EC 2.8.1.13). Genes: mnmA (H3143_00535, A0A7D7U3X5)
  riboflavin + ATP = FMN + ADP + H(+) [RHEA:14357]
  FMN + ATP + H(+) = FAD + diphosphate [RHEA:17237]
  S-sulfanyl-L-cysteinyl-[protein] + uridine(34) in tRNA + AH2 + ATP = 2-thiouridine(34) in tRNA + L-cysteinyl-[protein] + A + AMP + diphosphate + H(+) [RHEA:47032]
